One subsystem of Ppolonicum (Penicillium-GEMs), a genome-scale metabolic model of Penicillium polonicum: 3 reactions.
The model file names no subsystems; reactions are grouped by the subsystem or pathway that their identifiers have in BiGG, VMH, KEGG or MetaCyc, so a group may be only a fragment of its pathway.

reaction | equation | compartment | EC | gene rule | PMID
no name ENZRXN0-783 | CTP + H+ + formate => dCTP + H2O + CO2 | CCO-CYTOSOL | - | - | -
no name ENZRXN-18004 | dCTP + H2O + H+ => dUTP + ammonium | CCO-CYTOSOL | - | - | -
no name ENZRXN0-784 | UTP + formate + H+ => dUTP + H2O + CO2 | CCO-CYTOSOL | - | - | -

Subsystem: pyrimidine deoxyribonucleotides de novo biosynthesis II